A KEGG organism pathway
Organism: Borrelia turdi (Prokaryotes > Bacteria > Spirochaetota > Borreliella)
The steps and any description are KEGG's general ones. This genome's genes are matched to them by orthology.
Only part of this genome's gene assignments is listed here.

Genes
- ligA (QIA31_03260): DNA ligase (NAD+) [K01972; EC 6.5.1.2]
- dnaB (QIA31_01070): replicative DNA helicase [K02314; EC 5.6.2.3]
- dnaG (QIA31_04095): DNA primase [K02316; EC 2.7.7.101]
- polA (QIA31_03240): DNA polymerase I [K02335; EC 2.7.7.7]
- dnaE (QIA31_03400): DNA polymerase III subunit alpha [K02337; EC 2.7.7.7]
- dnaN (QIA31_02695): DNA polymerase III subunit beta [K02338; EC 2.7.7.7]
- holA (QIA31_02780): DNA polymerase III subunit delta [K02340; EC 2.7.7.7]

The pathway described above: DNA replication - Borrelia turdi
KEGG pathway btud03030
Class: Genetic Information Processing > Replication and repair
